Organism: Moraxella catarrhalis BBH18, genome GCF_000092265.1 (Gammaproteobacteria); 4 of 7 orthologous groups of one pathway present.

- Dcd, dCTP deaminase (COG0717; EC 3.5.4.13): MCR_RS05645 (WP_003657468.1, 191 aa)
- Dut, dUTP pyrophosphatase (dUTPase) (COG0756; EC 3.6.1.23): MCR_RS05720 (WP_013108066.1, 154 aa)
- ThyA, Thymidylate synthase (COG0207; EC 2.1.1.45): MCR_RS06750 (WP_003658496.1, 280 aa)
- Tmk, Thymidylate kinase (COG0125; EC 2.7.4.9): MCR_RS01075 (WP_003656256.1, 206 aa)
Not found in this genome: NrdD (COG1328), Dut2 (COG4508), ThyX (COG1351)

Pathway or system: Thymidylate biosynthesis.
